# Reep3
Organism: Mus musculus (translated from human by orthology)
Evidence: text mining, prediction, high-throughput screens or automatic expansion of pathway diagrams; not curated as such by hand
Identifier: Q99KK1
Protein name: Receptor expression-enhancing protein 3

Text-mined or predicted regulation:
Transcription factors without a cited paper, each regulates transcription of Reep3: Cebpa, Ctcf, E2f4, Egr1, Esr1, Ets1, Foxa1, Foxp1, Gata2, Hnf4a, Mitf, Prdm14, Stat1, Tfap2c, Vdr [PAZAR, DoRothEA confidence D]; E2f1, Kmt2a [ReMap, DoRothEA confidence D]; Tal1 [HOCOMOCO, PAZAR, DoRothEA confidence C]